External stimuli response > virus > tobamovirus multiplication > replication host factor (TOM2B)
Beta vulgaris subsp. vulgaris, MapMan bin assignment (MapMan store resource 534)

Identifier: 26.11.2.3
Parent bin: External stimuli response > virus > tobamovirus multiplication

Genes assigned to this bin (1):
- bv5_106530_jmpi
